Organism: Pedobacter hartonius. Proteins placed by automatic annotation (unreviewed entries).

Sub-pathway: IMP from hypoxanthine
Step 1 of 1: hypoxanthine phosphoribosyltransferase (EC 2.4.2.8). Genes: SAMN05443550_10759 (A0A1H4F7V0)
  IMP + diphosphate = hypoxanthine + 5-phospho-alpha-D-ribose 1-diphosphate [RHEA:17973]
  GMP + diphosphate = guanine + 5-phospho-alpha-D-ribose 1-diphosphate [RHEA:25424]

Pathway: IMP biosynthesis via salvage pathway (purine metabolism) in Pedobacter hartonius.
